EMBL GEMs Virgibacillus dakarensis Marseille P3469: Arginine and proline metabolism
Organism: Virgibacillus dakarensis Marseille P3469
27 reactions and 26 genes.
The model file names no subsystems; reactions are grouped by the subsystem or pathway that their identifiers have in BiGG, VMH, KEGG or MetaCyc, so a group may be only a fragment of its pathway.

1. Acetylornithine deacetylase (ACODA), EC 3.5.1.16
   N2-Acetyl-L-ornithine + H2O → Acetate + Ornithine  (cytosol)
   Genes: WP_088052628.1

2. Ornithine carbamoyltransferase (OCBT), EC 2.1.3.3
   Carbamoyl phosphate + Ornithine ⇌ L-Citrulline + H+ + Phosphate  (cytosol)

3. Argininosuccinate synthase (ARGSS), EC 6.3.4.5
   L-Aspartate + ATP + L-Citrulline → AMP + N(omega)-(L-Arginino)succinate + H+ + Diphosphate  (cytosol)
   Genes: WP_088050566.1

4. Argininosuccinate lyase (ARGSL), EC 4.3.2.1
   N(omega)-(L-Arginino)succinate ⇌ L-Arginine + Fumarate  (cytosol)
   Genes: WP_088050565.1 or WP_088052633.1

5. Ornithine cyclodeaminase (ORNCD), EC 4.3.1.12
   Ornithine → Ammonium + L-Proline  (cytosol)
   Genes: WP_088052539.1

6. Proline dehydrogenase (PROD2), EC 1.5.99.8
   FAD + L-Proline → 1-Pyrroline-5-carboxylate + FADH2 + H+  (cytosol)
   Genes: WP_088049987.1

7. 1-pyrroline-5-carboxylate dehydrogenase (P5CD), EC 1.5.1.12
   1-Pyrroline-5-carboxylate + 2 H2O + NAD+ → L-Glutamate + H+ + NADH  (cytosol)
   Genes: WP_088053287.1

8. N-acetylglutamate synthase (ACGS), EC 2.3.1.1
   Acetyl-CoA + L-Glutamate → N-Acetyl-L-glutamate + CoA + H+  (cytosol)
   Genes: WP_088050570.1

9. Acetylglutamate kinase (ACGK), EC 2.7.2.8
   N-Acetyl-L-glutamate + ATP → N-Acetyl-L-glutamyl 5-phosphate + ADP  (cytosol)
   Genes: WP_088050569.1

10. N-acetyl-g-glutamyl-phosphate reductase (AGPR), EC 1.2.1.38
   N-Acetyl-L-glutamate 5-semialdehyde + NADP+ + Phosphate ⇌ N-Acetyl-L-glutamyl 5-phosphate + H+ + NADPH  (cytosol)
   Genes: WP_088050571.1

11. Acetylornithine transaminase (ACOTA), EC 2.6.1.11
   N2-Acetyl-L-ornithine + 2-Oxoglutarate ⇌ N-Acetyl-L-glutamate 5-semialdehyde + L-Glutamate  (cytosol)
   Genes: WP_088051005.1

12. N-acetylornithine deacetylase (NACODA)
   N-Acetyl-L-glutamate 5-semialdehyde + H2O → Acetate + L-Glutamate 5-semialdehyde  (cytosol)
   Genes: WP_088052628.1

13. L-glutamate 5-semialdehyde dehydratase (spontaneous) (G5SADs)
   L-Glutamate 5-semialdehyde → 1-Pyrroline-5-carboxylate + H+ + H2O  (cytosol)
   Genes: none (spontaneous)

14. Pyrroline-5-carboxylate reductase (P5CR), EC 1.5.1.2
   1-Pyrroline-5-carboxylate + 2 H+ + NADPH → NADP+ + L-Proline  (cytosol)
   Genes: WP_088049548.1 or WP_088051727.1

15. Glutamate 5-kinase (GLU5K), EC 2.7.2.11
   ATP + L-Glutamate → ADP + L-Glutamate 5-phosphate  (cytosol)
   Genes: WP_088049552.1

16. Glutamate-5-semialdehyde dehydrogenase (G5SD), EC 1.2.1.41
   L-Glutamate 5-phosphate + H+ + NADPH → L-Glutamate 5-semialdehyde + NADP+ + Phosphate  (cytosol)
   Genes: WP_088049553.1

17. Ornithine transaminase (ORNTA), EC 2.6.1.13
   2-Oxoglutarate + Ornithine → L-Glutamate + L-Glutamate 5-semialdehyde  (cytosol)
   Genes: WP_088049708.1

18. Adenosylmethionine decarboxylase (ADMDC), EC 4.1.1.50
   S-Adenosyl-L-methionine + H+ → S-Adenosylmethioninamine + CO2  (cytosol)
   Genes: WP_088051372.1

19. Spermidine synthase (SPMS), EC 2.5.1.16
   S-Adenosylmethioninamine + Putrescine → 5-Methylthioadenosine + H+ + Spermidine  (cytosol)
   Genes: WP_088050861.1

20. Methylthioadenosine nucleosidase (MTAN), EC 3.2.2.9
   5-Methylthioadenosine + H2O → 5-Methylthio-D-ribose + Adenine  (cytosol)
   Genes: WP_088050721.1

21. Aminopeptidase (pro-gly) (AMPTASEPG)
   H2O + L-Prolinylglycine → Glycine + L-Proline  (cytosol)
   Genes: WP_088051006.1

22. Carbamoyl-phosphate synthase (glutamine-hydrolysing) (CBPS), EC 6.3.5.5
   2 ATP + L-Glutamine + H2O + Bicarbonate → 2 ADP + Carbamoyl phosphate + L-Glutamate + 2 H+ + Phosphate  (cytosol)
   Genes: WP_088050105.1 and WP_088050106.1

23. Putrescine Transaminase (PTRCTA), EC 2.6.1.82
   2-Oxoglutarate + Putrescine → 4-Aminobutanal + L-Glutamate  (cytosol)

24. Aminobutyraldehyde dehydrogenase (ABUTD), EC 1.2.1.3
   4-Aminobutanal + H2O + NAD+ → 4-Aminobutanoate + 2 H+ + NADH  (cytosol)
   Genes: WP_088051231.1

25. 4-aminobutyrate transaminase (ABTA), EC 2.6.1.19
   4-Aminobutanoate + 2-Oxoglutarate → L-Glutamate + Succinic semialdehyde  (cytosol)
   Genes: WP_088051005.1 or WP_088052790.1

26. Succinate-semialdehyde dehydrogenase (NAD) (SSALx), EC 1.2.1.24
   H2O + NAD+ + Succinic semialdehyde → 2 H+ + NADH + Succinate  (cytosol)
   Genes: WP_088049315.1

27. Succinate-semialdehyde dehydrogenase (NADP) (SSALy), EC 1.2.1.79
   H2O + NADP+ + Succinic semialdehyde → 2 H+ + NADPH + Succinate  (cytosol)
   Genes: WP_088049315.1 or WP_088052789.1

Genes: WP_088051005.1, WP_088052790.1, WP_088051231.1, WP_088050569.1, WP_088050570.1, WP_088052628.1, WP_088051372.1, WP_088050571.1, WP_088051006.1, WP_088050565.1, WP_088052633.1, WP_088050566.1, WP_088050105.1, WP_088050106.1, WP_088049553.1, WP_088049552.1, WP_088050721.1, WP_088052539.1, WP_088049708.1, WP_088053287.1, WP_088049548.1, WP_088051727.1, WP_088049987.1, WP_088050861.1, WP_088049315.1, WP_088052789.1